# Protein biosynthesis > aminoacyl-tRNA synthetase activities > lysine-tRNA ligase

Organism: Solanum lycopersicum
Source: MapMan bin assignment (PLAZA 5.0)

Genes assigned to this bin (3):
- LOC101251001 (lysine--tRNA ligase)
- LOC101243628 (lysine--tRNA ligase, chloroplastic/mitochondrial)
- LysRS (lysine--tRNA ligase)

Identifier: 17.2.13
Parent bin: Protein biosynthesis > aminoacyl-tRNA synthetase activities
